Organism: Pseudomonas orientalis. Proteins placed by automatic annotation (unreviewed entries).

Sub-pathway: (S)-ureidoglycolate from allantoate (aminidohydrolase route)
Step 1 of 1: allantoicase (EC 3.5.3.4). Genes: alc (SAMN04490197_1884, A0A1H2EYN3)
  allantoate + H2O = (S)-ureidoglycolate + urea [RHEA:11016]

Not placed at a step:
Member: ureidoglycolate lyase (EC 4.3.2.3). Genes: allA (SAMN04490197_1885, A0A0R3A2B6)
  (S)-ureidoglycolate = urea + glyoxylate [RHEA:11304]

Pathway: (S)-allantoin degradation (nitrogen metabolism) in Pseudomonas orientalis.
